Methane metabolism in Desulfobulbus propionicus DSM 2032
Subsystem of KBase model GCF_000186885.1, a genome-scale metabolic model of Desulfobulbus propionicus DSM 2032. It holds 4 reactions and 10 genes.
The model file names no subsystems; reactions are grouped by the subsystem or pathway that their identifiers have in BiGG, VMH, KEGG or MetaCyc, so a group may be only a fragment of its pathway.

- H+ + CoM-S-S-CoB + Dihydromethanophenazine => CoM + HTP + Methanophenazine in the cytosol. Coenzyme B:coenzyme M:methanophenazine oxidoreductase (EC 1.8.98.1), encoded by DESPR_RS00050 or DESPR_RS00045 or (DESPR_RS06730 and DESPR_RS06725 and DESPR_RS00040 and DESPR_RS03800).
- ATP + D-fructose-6-phosphate <=> ADP + H+ + D-fructose-1,6-bisphosphate in the cytosol. ATP:D-fructose-6-phosphate 1-phosphotransferase (EC 2.7.1.11), encoded by DESPR_RS13000 and DESPR_RS02990.
- H2O + D-fructose-1,6-bisphosphate => Phosphate + D-fructose-6-phosphate in the cytosol. D-Fructose-1,6-bisphosphate 1-phosphohydrolase (EC 3.1.3.11), encoded by DESPR_RS11555.
- D-fructose-1,6-bisphosphate <=> Glycerone-phosphate + Glyceraldehyde3-phosphate in the cytosol. D-fructose-1,6-bisphosphate D-glyceraldehyde-3-phosphate-lyase (glycerone-phosphate-forming) (EC 4.1.2.13), encoded by DESPR_RS03575.